Organism: Sporisorium scitamineum. Proteins placed by automatic annotation (unreviewed entries).

Other members. Genes: SSCI54680.1 (A0A0F7S1X1)

Pathway: phosphatidylethanolamine biosynthesis (phospholipid metabolism) in Sporisorium scitamineum.
